MapMan bin: Cytoskeleton organisation > microfilament network > actin polymerisation > Arp2/3 actin polymerization initiation complex > component ArpC4
Species: Utricularia gibba
Database: MapMan bin assignment (PLAZA 5.0)
Identifier: 20.2.2.1.6
Parent bin: Cytoskeleton organisation > microfilament network > actin polymerisation > Arp2/3 actin polymerization initiation complex

Genes assigned to this bin (1):
- unitig_37.g12031
